Organism: Prevotella bivia DSM 20514. Proteins placed by automatic annotation (unreviewed entries).

Other members. Genes: PrebiDRAFT_1377 (I4ZA42), PrebiDRAFT_1482 (I4ZAE4)

Pathway: Fe-Mo cofactor biosynthesis (cofactor biosynthesis) in Prevotella bivia DSM 20514.
